# RNA processing > ribonuclease activities > RNA-dependent RNase P complex

Organism: Trifolium pratense
Source: MapMan bin assignment (PLAZA 5.0)

RNA processing > ribonuclease activities > RNA-dependent RNase P complex > component POP1 (5):
TPR.G18538, TPR.G23107, TPR.G29732, TPR.G35143, TPR.G844

RNA processing > ribonuclease activities > RNA-dependent RNase P complex > component RPP30/POP2 (2):
TPR.G11621 TPR.G17867

RNA processing > ribonuclease activities > RNA-dependent RNase P complex > component RPP38/POP3 (1):
- TPR.G23504

RNA processing > ribonuclease activities > RNA-dependent RNase P complex > component RPP29/POP4 (3):
TPR.G5314 TPR.G38017 TPR.G5312

RNA processing > ribonuclease activities > RNA-dependent RNase P complex > component RPP14/POP5 (2):
TPR.G5849, TPR.G27917

RNA processing > ribonuclease activities > RNA-dependent RNase P complex > component RPP25/POP6 or RPP20/POP7 (5):
TPR.G18727 TPR.G15279 TPR.G36157 TPR.G18730 TPR.G18735

RNA processing > ribonuclease activities > RNA-dependent RNase P complex > component RPP21 (2):
- TPR.G3981
- TPR.G4254

Identifier: 16.6.3
Parent bin: RNA processing > ribonuclease activities
Child terms with annotated genes: RNA processing > ribonuclease activities > RNA-dependent RNase P complex > component POP1 (5); RNA processing > ribonuclease activities > RNA-dependent RNase P complex > component RPP30/POP2 (2); RNA processing > ribonuclease activities > RNA-dependent RNase P complex > component RPP38/POP3 (1); RNA processing > ribonuclease activities > RNA-dependent RNase P complex > component RPP29/POP4 (3); RNA processing > ribonuclease activities > RNA-dependent RNase P complex > component RPP14/POP5 (2); RNA processing > ribonuclease activities > RNA-dependent RNase P complex > component RPP25/POP6 or RPP20/POP7 (5); RNA processing > ribonuclease activities > RNA-dependent RNase P complex > component RPP21 (2)
